Organism: Zostera marina
Source: MapMan bin assignment (PLAZA 5.0)

Genes assigned to this bin (1):
- Zosma04g00480

MapMan bin: RNA biosynthesis > RNA polymerase II-dependent transcription > transcription elongation > PAF1C transcription initiation and elongation complex > component CDC73/PHP
Identifier: 15.3.5.1.5
Parent bin: RNA biosynthesis > RNA polymerase II-dependent transcription > transcription elongation > PAF1C transcription initiation and elongation complex
